cyanide detoxification I in Hypericibacter adhaerens
Subsystem of Hypericibacter-adhaerens (paromita98/RECONSTRUCTION-OF-GENOME-SCALE-METABOLIC-MODEL), a genome-scale metabolic model of Hypericibacter adhaerens. It holds 3 reactions.

- HCN + Cysteine <=> H+ + H2S + L-3-Cyanoalanine in the cytosol. Cysteine hydrogen-sulfide-lyase (adding HCN) (EC 4.4.1.9), no gene assigned. KEGG R02846, R03524; MetaNetX MNXR107771.
- L-Cysteine + HCN => H+ + H2S + L-3-Cyanoalanine in the cytosol. L-cysteine hydrogen-sulfide-lyase (adding HCN) (EC 4.4.1.9), no gene assigned. KEGG R02846, R03524; MetaNetX MNXR107771.
- HCN + D-Cysteine => H+ + H2S + L-3-Cyanoalanine in the cytosol. Cysteine hydrogen-sulfide-lyase (adding HCN) (EC 4.4.1.9), no gene assigned.